Chloroalkane and chloroalkene degradation - Betaproteobacteria bacterium GR16-43
KEGG pathway beba00625
Organism: Betaproteobacteria bacterium GR16-43 (Prokaryotes > Bacteria > Betaproteobacteria > unclassified Betaproteobacteria)
The steps and any description are KEGG's general ones. This genome's genes are matched to them by orthology.
Class: Metabolism > Xenobiotics biodegradation and metabolism

## Reactions
Chloroacetaldehyde => Chloroacetic acid. Chloroacetaldehyde + NAD+ + H2O <=> Chloroacetic acid + NADH + H+ (R05286, EC 1.2.1.3). Catalysed by aldehyde dehydrogenase (NAD+): BWI17_15565.
Chloroacetic acid => Glycolate. Chloroacetic acid + H2O <=> Glycolate + Hydrochloric acid (R05287, EC 3.8.1.2, 3.8.1.3). Catalysed by 2-haloacid dehalogenase: BWI17_09805; haloacetate dehalogenase: BWI17_09780.
trans-3-Chloro-2-propene-1-ol => trans-3-Chloroallyl aldehyde. trans-3-Chloro-2-propene-1-ol + NAD+ <=> trans-3-Chloroallyl aldehyde + NADH + H+ (R05233, EC 1.1.1.1). Catalysed by S-(hydroxymethyl)glutathione dehydrogenase / alcohol dehydrogenase: BWI17_18685.
trans-3-Chloroallyl aldehyde => trans-3-Chloroacrylic acid. trans-3-Chloroallyl aldehyde + H2O <=> trans-3-Chloroacrylic acid + 2 H+ (R05237, EC 1.2.1.3). Catalysed by aldehyde dehydrogenase (NAD+): BWI17_15565.
cis-3-Chloro-2-propene-1-ol => cis-3-Chloroallyl aldehyde. cis-3-Chloro-2-propene-1-ol + NAD+ <=> cis-3-Chloroallyl aldehyde + NADH + H+ (R05234, EC 1.1.1.1). Catalysed by S-(hydroxymethyl)glutathione dehydrogenase / alcohol dehydrogenase: BWI17_18685.
cis-3-Chloroallyl aldehyde => cis-3-Chloroacrylic acid. cis-3-Chloroallyl aldehyde + H2O <=> cis-3-Chloroacrylic acid + 2 H+ (R05238, EC 1.2.1.3). Catalysed by aldehyde dehydrogenase (NAD+): BWI17_15565.
